FAD biosynthesis in Photobacterium marinum

Class: Cofactor biosynthesis. Proteins placed by automatic annotation (unreviewed entries).

Sub-pathway: FAD from FMN
Step 1 of 1: FAD synthase (EC 2.7.7.2); riboflavin kinase (EC 2.7.1.26). Genes: C942_00374 (L8JD30)
  FMN + ATP + H(+) = FAD + diphosphate [RHEA:17237]
  riboflavin + ATP = FMN + ADP + H(+) [RHEA:14357]
